Organism: Chelonia mydas. Proteins placed by automatic annotation (unreviewed entries).

Other members. Genes: UY3_18322 (M7B8P4), UY3_01911 (M7BY88)

Pathway: sulfate assimilation (sulfur metabolism) in Chelonia mydas.
